Organism: Swingsia samuiensis. Proteins placed by automatic annotation (unreviewed entries).

Sub-pathway: dUMP from dCTP (dUTP route)
Step 1 of 2: dCTP deaminase (EC 3.5.4.13). Genes: dcd (E3D00_05175, A0A4Y6UHN8)
  dCTP + H2O + H(+) = dUTP + NH4(+) [RHEA:22680]
Step 2 of 2: dUTP diphosphatase (EC 3.6.1.23). Genes: dut (E3D00_10285, A0A4Y6UNE1)
  dUTP + H2O = dUMP + diphosphate + H(+) [RHEA:10248]

Pathway: dUMP biosynthesis (pyrimidine metabolism) in Swingsia samuiensis.
